L-lysine biosynthesis via DAP pathway in Aedoeadaptatus nemausensis

Class: Amino-acid biosynthesis. Proteins placed by automatic annotation (unreviewed entries).

Sub-pathway: (S)-tetrahydrodipicolinate from L-aspartate
Step 1 of 4: aspartate kinase (EC 2.7.2.4). Genes: PEPNEM18_00602 (A0A6V6Y083)
  L-aspartate + ATP = 4-phospho-L-aspartate + ADP [RHEA:23776]
Step 2 of 4: aspartate-semialdehyde dehydrogenase (EC 1.2.1.11). Genes: asd (PEPNEM18_00833, A0A6V6Y232)
  L-aspartate 4-semialdehyde + phosphate + NADP(+) = 4-phospho-L-aspartate + NADPH + H(+) [RHEA:24284]
